# Coenzyme metabolism > coenzyme A biosynthesis > phosphopantothenoylcysteine decarboxylase

Organism: Capsicum annuum
Source: MapMan bin assignment (PLAZA 5.0)

Genes assigned to this bin (1):
- CAN.G774.4

Identifier: 7.4.4
Parent bin: Coenzyme metabolism > coenzyme A biosynthesis
